EMBL GEMs Streptococcus marmotae HTS5: Tyrosine, Tryptophan, and Phenylalanine Metabolism
Organism: Streptococcus marmotae HTS5
13 reactions and 10 genes.
The model file names no subsystems; reactions are grouped by the subsystem or pathway that their identifiers have in BiGG, VMH, KEGG or MetaCyc, so a group may be only a fragment of its pathway.

reaction | equation | compartment | EC | gene rule | PMID
DDPA: 3-deoxy-D-arabino-heptulosonate 7-phosphate synthetase | D-Erythrose 4-phosphate + H2O + Phosphoenolpyruvate => 2-Dehydro-3-deoxy-D-arabino-heptonate 7-phosphate + Phosphate | cytosol | 2.5.1.54 | WP_067091213.1 | -
DHQS: 3-dehydroquinate synthase | 2-Dehydro-3-deoxy-D-arabino-heptonate 7-phosphate => 3-Dehydroquinate + Phosphate | cytosol | 4.2.3.4 | WP_067091202.1 or WP_067091221.1 | -
DHQTi: 3-dehydroquinate dehydratase, irreversible | 3-Dehydroquinate => 3-Dehydroshikimate + H2O | cytosol | 4.2.1.10 | - | -
SHK3Dr: Shikimate dehydrogenase | 3-Dehydroshikimate + H+ + NADPH <=> NADP+ + Shikimate | cytosol | 1.1.1.282 | WP_067091217.1 | -
SHKK: Shikimate kinase | ATP + Shikimate => ADP + H+ + Shikimate 5-phosphate | cytosol | 2.7.1.71 | WP_067091202.1 | -
PSCVT: 3-phosphoshikimate 1-carboxyvinyltransferase | Phosphoenolpyruvate + Shikimate 5-phosphate <=> 5-O-(1-Carboxyvinyl)-3-phosphoshikimate + Phosphate | cytosol | 2.5.1.19 | WP_067091642.1 | -
CHORS: Chorismate synthase | 5-O-(1-Carboxyvinyl)-3-phosphoshikimate => Chorismate + Phosphate | cytosol | 4.2.3.5 | WP_067091251.1 | -
CHORM: Chorismate mutase | Chorismate => Prephenate | cytosol | 5.4.99.5 | WP_067085919.1 | -
PPND: Prephenate dehydrogenase | NAD+ + Prephenate => 3-(4-Hydroxyphenyl)pyruvate + CO2 + NADH | cytosol | 1.3.1.12 | WP_067091247.1 | -
TYRTA: Tyrosine transaminase | 2-Oxoglutarate + L-Tyrosine <=> 3-(4-Hydroxyphenyl)pyruvate + L-Glutamate | cytosol | 2.6.1.1, 2.6.1.5, 2.6.1.57 | WP_067086005.1 | -
PHETA1: Phenylalanine transaminase | 2-Oxoglutarate + L-Phenylalanine <=> L-Glutamate + Phenylpyruvate | cytosol | 2.6.1.9 | WP_067086005.1 | -
PPNDH: Prephenate dehydratase | H+ + Prephenate => CO2 + H2O + Phenylpyruvate | cytosol | 4.2.1.91 | WP_067085919.1 or WP_067091198.1 | -
INDPYRD: Indole 3 pyruvate decarboxylase | H+ + Indolepyruvate <=> CO2 + Indole 3 acetaldehyde | cytosol | 4.1.1.74 | - | -